# zgc:112965
Organism: Danio rerio

Ligands in cell-cell communication lists:
- cxadr (Coxsackievirus and adenovirus receptor homolog): listed by ConnectomeDB2025; inferred from the human pair; PMID 15800062